Organism: Solanum lycopersicum
Source: PlantRegMap
Method: promoter scan with the factor's binding motif, no further support

Genes with the motif in their promoter (726):
Solyc10g049310.1, Solyc00g049920.1, Solyc01g095260.1, Solyc04g024600.1, Solyc04g016560.1, Solyc09g091600.2, Solyc11g065990.1, Solyc03g119700.2, Solyc06g071930.1, Solyc02g030630.1, Solyc08g013850.1, Solyc06g053140.2, Solyc02g065570.1, Solyc01g105510.2, Solyc02g033020.1, Solyc07g005370.2, Solyc01g008250.2, Solyc04g009320.2, BiP/grp78, Solyc09g091870.1, Solyc12g013810.1, Solyc07g053150.2, Solyc08g068410.1, Solyc12g088600.1, Solyc10g074650.1,
Solyc03g118400.1, Solyc01g050080.1, Solyc07g066090.2, Solyc12g008570.1, Solyc12g056610.1, Solyc02g032810.1, Solyc05g008030.1, Solyc09g008550.2, Solyc05g054290.1, Solyc04g076240.1, TCP19, Solyc11g072010.1, Solyc12g096510.1, Solyc04g080850.2, ABCG8, Solyc01g034080.1, Solyc12g099980.1, Solyc12g088250.1, Solyc10g046850.1, Solyc00g280110.1, Solyc05g006620.2, SP2G, Solyc06g069270.1, Solyc10g008760.2, Solyc01g087520.2,
Solyc01g011460.1, Solyc05g015230.1, Solyc10g009300.1, Solyc00g014290.1, Solyc07g062420.1, Solyc05g042100.1, Solyc05g050700.1, Solyc04g071340.2, Solyc07g061890.1, Solyc10g054100.1, Solyc03g045130.1, Solyc10g018060.1, Solyc07g017250.2, Solyc00g007940.1, Solyc06g063050.2, Solyc01g057800.1, sumo, mpka1;1, Solyc01g106170.2, Solyc06g007250.2, Solyc08g007780.2, Solyc08g042100.2, Solyc03g062840.1, Solyc02g062010.1, Solyc07g064880.2,
Solyc02g071480.2, Solyc01g100620.1, Solyc12g007200.1, Solyc11g062020.1, Solyc01g107100.2, Solyc12g008640.1, Solyc04g007170.2, Solyc11g010960.1, Solyc10g008910.1, Solyc08g077520.2, Solyc10g081800.1, Solyc07g056280.2, Solyc10g055740.1, Solyc03g114780.2, Solyc04g064850.2, Solyc01g103030.2, Solyc06g008550.1, Solyc09g006000.2, VPE5, Solyc02g070620.2, Solyc01g008760.2, Solyc01g080760.2, GAD2, Solyc03g043740.2, Solyc02g086080.2,
Solyc04g049960.2, Solyc03g059040.1, Solyc05g014310.2, Solyc06g073000.2, Solyc06g069150.1, Solyc08g023580.2, Solyc05g008610.2, Solyc01g087160.2, Solyc03g031550.1, Solyc12g035700.1, Solyc01g009520.2, Solyc04g054670.1, Solyc01g105730.1, Solyc00g031700.1, Solyc02g014380.2, GolS-1, Solyc10g045050.1, Solyc01g091360.2, Solyc07g009510.1, Solyc03g025190.2, Solyc08g062520.2, Solyc10g050510.1, Solyc08g007980.2, Solyc00g104730.1, Solyc11g006500.1,
Solyc09g097760.2, Solyc02g089320.2, Solyc03g044960.1, XSP10, Solyc04g078030.2, Solyc01g107590.2, Solyc10g085750.1, Solyc04g071120.2, Solyc12g013490.1, Solyc07g063750.2, Solyc04g007510.2, Solyc08g045680.1, Solyc10g079290.1, Solyc03g117040.2, Solyc10g055380.1, Solyc04g082820.2, Solyc08g080050.2, Solyc03g031620.2, Solyc06g073500.2, Solyc10g078980.1, Solyc03g116390.2, Solyc02g079240.1, Solyc05g056400.2, Solyc05g012520.2, Solyc03g113840.1,
TCTR2, Solyc06g072040.1, Solyc01g109850.2, Solyc12g044800.1, Solyc02g068010.2, Solyc05g055780.2, Solyc06g082170.2, Solyc11g008780.1, Solyc11g020120.1, Solyc06g008500.2, Solyc01g006330.2, Solyc06g083880.2, Solyc09g008190.2, Solyc09g065860.2, Solyc05g006000.2, Solyc04g079430.2, Solyc01g088730.2, Solyc06g068250.1, Solyc03g080090.2, Solyc07g062250.2, Solyc05g012280.2, Solyc03g062940.2, Solyc06g066760.2, Solyc11g012830.1, Solyc10g008490.2,
Solyc05g023990.1, Solyc04g017810.1, Solyc04g024610.1, Solyc08g006760.2, Solyc02g005580.1, Solyc05g025750.2, Solyc01g006450.2, Solyc07g017410.2, Solyc12g013870.1, Solyc04g074460.1, Solyc12g096210.1, Solyc06g074220.2, Solyc05g008240.2, Solyc10g007160.1, Solyc00g014190.1, Solyc03g025480.2, Solyc01g080210.2, Solyc00g124860.1, Solyc01g086850.2, Solyc03g058740.1, Solyc06g016710.1, Solyc01g086800.2, Solyc08g075980.1, RPL3, Solyc09g057750.1,
Solyc11g012880.1, Solyc03g031600.2, Solyc10g084970.1, Solyc01g011190.1, Solyc03g033730.1, Solyc10g054140.1, Solyc11g068500.1, Solyc09g075220.1, Solyc04g078210.1, Solyc05g050660.1, Solyc04g080830.2, Solyc03g096750.1, NML2, Solyc06g074860.1, Solyc07g052060.2, Solyc11g064850.1, Solyc08g061120.1, Solyc03g006140.2, Solyc06g083220.2, HSP17.4, Solyc01g107240.2, Solyc11g030580.1, Solyc10g050770.1, Solyc07g008800.2, Solyc03g007230.2,
Solyc04g079170.2, Solyc02g086860.2, Solyc06g017980.1, GRAS4, Solyc01g049990.1, Solyc01g111750.2, Solyc01g102940.2, Solyc12g020120.1, Solyc06g064730.1, CrtL-e-1, Solyc01g108620.2, Solyc09g061590.1, Solyc10g076350.1, Solyc01g110550.2, Solyc12g088650.1, Solyc01g010190.2, Solyc01g087120.2, Solyc01g087020.2, Solyc05g041570.1, Solyc02g079490.2, Solyc04g082090.2, Solyc02g030250.2, Solyc07g008490.2, Solyc07g066670.2, Solyc04g076020.2,
Solyc03g116980.1, Solyc02g080430.2, Solyc07g016220.2, Solyc01g056830.2, Solyc03g115280.1, Solyc00g286030.1, Solyc11g066310.1, Solyc01g094250.2, Solyc07g006290.1, Solyc10g037900.1, Solyc01g034170.1, Solyc09g055960.1, Solyc00g005280.1, Solyc05g016450.1, Solyc02g065250.1, Solyc09g011190.1, Solyc03g046330.1, Solyc02g072550.1, Solyc08g015850.1, Solyc06g050710.2, Solyc01g112180.2, Solyc09g091480.2, Solyc02g087890.2, EXPA3, Solyc08g082440.2,
Solyc08g006220.2, Solyc02g092780.1, Solyc08g076080.2, Solyc02g071850.1, Solyc10g049710.1, Solyc12g098830.1, AN34, Solyc04g056580.2, Solyc04g039620.2, Solyc01g009970.2, Solyc05g005080.2, Solyc03g044840.1, Solyc02g087120.2, Solyc05g054870.2, Solyc04g083010.2, Solyc06g071960.2, Solyc12g096820.1, Solyc06g068210.1, Solyc04g080140.2, Solyc11g011890.1, Solyc09g091830.2, Solyc10g084910.1, Solyc03g063690.1, Solyc12g014310.1, Solyc11g005280.1,
Solyc01g010200.2, Solyc03g082850.2, Solyc01g112020.2, Solyc03g005290.1, Solyc10g017560.1, Solyc01g021660.1, Solyc07g009160.2, Solyc03g111710.2, Solyc12g014410.1, Solyc01g087540.2, Solyc12g009590.1, Solyc08g065720.1, Solyc01g074000.2, Solyc01g086770.1, Solyc12g019540.1, Solyc02g068310.2, Solyc09g011460.1, Solyc12g026380.1, Solyc02g093600.2, RES, Solyc10g085710.1, Solyc04g050900.1, Solyc03g059010.2, Solyc03g123630.2, Solyc01g105780.2,
Solyc04g053080.2, Solyc07g005940.2, Solyc10g080610.1, Solyc01g016890.1, Solyc06g065390.2, Solyc09g074740.2, Solyc12g035300.1, Solyc05g016620.1, Solyc02g061680.1, Solyc10g076640.1, Solyc04g024950.1, Solyc05g048840.1, Solyc05g025670.1, Solyc08g075530.2, Solyc09g082110.2, Solyc12g056530.1, Solyc06g018040.1, Solyc01g097080.1, Solyc09g030410.1, Solyc03g123940.1, Solyc02g085310.2, Solyc04g014790.1, Solyc04g072730.1, MBP10, Solyc11g065830.1,
Solyc03g043980.1, GLO2, Solyc07g064910.2, Solyc08g075300.2, Solyc03g111830.2, Solyc03g078820.1, Solyc08g080970.1, Solyc03g122020.2, Solyc07g062060.2, Solyc12g017460.1, Solyc07g017660.1, sbt4b, Solyc04g077030.2, Solyc07g064280.2, Solyc02g064940.1, ASAT3, Solyc07g064260.2, Solyc01g008830.1, Solyc02g081690.1, Solyc05g010290.1, Solyc02g005400.1, Solyc08g053570.1, Solyc12g038840.1, Solyc06g048530.2, Solyc02g084350.2,
Solyc10g008660.1, Solyc04g039720.1, Solyc02g061670.1, MADS1, Solyc09g089650.1, Solyc02g060580.1, Solyc09g092340.2, Solyc00g112600.1, Solyc09g015930.2, Solyc04g080430.2, Solyc07g064000.1, CRTISO-L1, Solyc05g041480.1, Solyc02g090980.1, Solyc10g086280.1, Solyc11g066870.1, Solyc07g005500.2, Solyc03g123710.2, Solyc05g009050.2, Solyc07g064150.2, Solyc09g011240.2, Solyc11g066060.1, Solyc08g007020.1, Solyc08g065950.1, Solyc11g010830.1,
Solyc06g073380.2, Solyc12g043150.1, Solyc12g006770.1, Solyc03g098750.2, Solyc12g098740.1, Solyc02g089120.2, Solyc07g052460.2, Solyc04g053060.2, Solyc06g067960.2, Solyc12g032950.1, Solyc06g016750.2, Solyc10g086390.1, Solyc06g069490.2, Solyc01g005920.2, Solyc06g074680.2, Solyc08g078290.1, Solyc08g075510.2, Solyc12g089250.1, Solyc02g068130.2, Solyc03g059050.2, Solyc01g006720.2, Solyc07g056390.2, Solyc08g076090.2, Solyc03g097020.2, TOP6A,
Solyc01g088010.1, Solyc11g051100.1, Solyc11g007790.1, Solyc00g160780.2, Solyc07g026740.1, Solyc02g063260.2, Solyc05g013480.2, Solyc10g076890.1, Solyc07g065470.2, Solyc00g257110.2, Solyc03g118710.2, Solyc12g042090.1, Solyc12g009010.1, Solyc02g067260.1, Solyc01g008190.2, Solyc07g043150.1, Solyc04g014900.2, Solyc09g066250.1, Solyc00g017750.1, Solyc03g058200.1, Solyc01g086820.2, Solyc04g079680.2, Solyc02g087790.1, Solyc01g006100.2, Solyc06g024240.1,
GID1ac, Solyc08g013990.2, Solyc12g056920.1, ERF-J2, Solyc02g061720.1, Solyc09g056360.2, Solyc01g111530.2, Solyc11g020920.1, Solyc04g007290.2, Solyc06g024390.1, Solyc06g009800.1, Solyc09g060100.2, Solyc09g009240.1, Solyc05g013360.2, Solyc05g055000.2, Solyc02g021260.1, Solyc10g005290.2, Solyc01g010650.2, Solyc01g111720.2, Solyc07g005280.2, Solyc06g076880.2, Solyc11g071280.1, Solyc02g038760.2, Solyc04g008510.2, Solyc09g018700.1,
Solyc02g032320.1, Solyc09g074210.2, Solyc05g021530.1, Solyc03g051900.2, Solyc05g005960.2, Solyc07g065410.1, Solyc03g113900.2, Solyc03g115020.2, Solyc01g080970.2, Solyc02g087220.2, Solyc07g005320.2, Solyc04g024630.1, Solyc03g007810.2, Solyc06g066190.2, Solyc06g007200.2, Solyc00g030210.1, Solyc06g073450.2, Solyc01g089920.2, Solyc01g102610.2, GH3-4, Solyc04g054750.1, Solyc06g008780.1, Solyc01g094520.2, Solyc04g064710.2, Solyc01g109600.2,
Solyc01g056810.2, Solyc00g007220.2, Solyc07g051980.1, Solyc04g015640.1, Solyc02g050320.1, Solyc12g013820.1, Solyc09g075590.1, mcpi, Solyc10g019140.1, Solyc10g085820.1, Solyc03g095660.1, Solyc06g011320.1, Solyc01g015020.2, Solyc04g007920.1, Solyc01g014170.1, Solyc01g098140.2, Solyc07g054770.1, Solyc12g096080.1, RPB2-2, Solyc05g015890.2, Solyc07g051870.1, EXPB2, Solyc00g112930.2, Solyc02g087400.1, Solyc01g015280.1,
Solyc06g008460.1, Solyc02g032730.1, Solyc01g014770.1, Solyc12g041920.1, Solyc08g079020.2, Solyc10g079300.1, Solyc09g010550.2, Solyc05g050370.1, Solyc06g053900.2, Solyc04g082260.2, SBPase, Solyc12g094430.1, Solyc04g076680.2, Solyc01g007110.2, Solyc05g005340.2, USP, Solyc07g051970.1, Solyc04g018110.1, Solyc05g052800.2, Solyc08g005720.2, Solyc10g018800.1, Solyc02g068640.2, Solyc06g050220.2, Solyc10g008820.2, Solyc04g049890.2,
Solyc12g098200.1, Solyc03g034050.2, Solyc07g053620.2, Solyc07g021060.1, Solyc02g021710.1, Solyc02g005340.2, Solyc09g064490.1, Solyc10g009020.2, Solyc06g011580.1, Solyc05g009980.2, Solyc10g074430.1, Solyc01g087740.1, Solyc07g063780.1, Solyc02g078160.2, Solyc02g030530.1, Solyc02g061610.1, Solyc05g008520.2, Solyc08g076100.2, Solyc01g006700.2, Solyc10g083940.1, Solyc03g058330.2, Solyc07g008880.2, Solyc04g079320.2, Solyc03g031500.1, Solyc11g007180.1,
Solyc08g065510.1, Solyc04g045490.1, Solyc07g043120.1, FKBP12, Solyc07g008430.1, Solyc01g057880.1, Solyc01g079930.1, Solyc01g090230.2, Solyc04g049780.1, Solyc02g069580.2, Solyc11g010870.1, Solyc03g058500.1, Solyc03g062820.1, Solyc10g009320.2, Solyc00g028540.1, Solyc05g013660.2, Solyc12g057110.2, Solyc09g008310.2, IAA15, Solyc02g083130.2, Solyc06g066420.2, Solyc12g011470.1, Solyc02g080630.2, Solyc10g036650.1, cycd3c3,
Solyc05g006010.2, Solyc02g088920.2, Solyc07g014660.1, Solyc03g121950.2, Solyc06g075990.2, Solyc05g040020.1, Solyc04g063240.2, Solyc05g012820.1, Solyc03g117590.2, Solyc02g080440.2, Solyc07g066000.2, Solyc02g091900.2, Solyc10g009620.1, Solyc10g076600.1, Solyc12g099650.1, Solyc01g103430.2, Solyc11g011620.1, Solyc07g006550.2, ptpkis1, Solyc01g109020.1, Solyc06g075980.2, Solyc03g059120.1, Solyc03g082720.2, Solyc12g099310.1, Solyc11g045050.1,
Solyc08g007820.1, Solyc05g042070.2, Solyc01g008820.2, Solyc08g044400.1, Solyc06g017880.1, Solyc03g114370.2, Solyc09g014900.2, Solyc05g016550.1, Solyc10g076840.1, Solyc03g083470.2, Solyc01g106000.2, Solyc08g015650.2, Solyc12g006760.1, Solyc05g041140.2, Solyc02g060600.1, Solyc02g030500.1, Solyc00g201060.1, Solyc06g068500.2, Solyc09g089690.2, Solyc04g011400.2, Solyc10g078780.1, Solyc02g062220.1, Solyc02g062980.2, Solyc00g014960.1, Solyc07g062390.2,
Solyc01g081100.1, Solyc07g061740.2, Solyc01g017950.1, Solyc07g005700.2, Solyc00g031720.1, Solyc03g112690.1, Solyc03g113330.2, Solyc02g078150.2, Solyc07g053960.2, Solyc03g025680.2, CYP97A29, Solyc12g087980.1, Solyc04g005420.2, Solyc07g008770.2, Solyc12g056560.1, Solyc12g040310.1, Solyc03g006330.2, Solyc07g042500.2, GRXS25, Solyc05g008460.2, Solyc09g020130.2, Solyc01g095460.2, Solyc07g055440.1, Solyc11g011910.1, Solyc04g008180.1,
Solyc03g025710.2, Solyc04g076110.2, Solyc06g008600.2, Solyc07g017280.1, Solyc02g063130.2, Solyc03g116660.2, HTA6, Solyc02g071150.2, Solyc04g079060.2, Solyc06g010250.2, Solyc01g094180.2, Solyc06g053650.1, Solyc10g005080.2, Solyc08g061110.1, Solyc10g011770.2, Solyc03g059360.1, Solyc03g007610.2, Solyc00g027990.1, Solyc12g013560.1, Solyc06g008300.2, Solyc06g035410.1, Solyc07g062410.2, Solyc06g053740.2, Solyc10g051310.1, MBD5,
Solyc08g066440.2, Solyc10g054730.1, Solyc01g090340.2, Solyc07g005830.2, Solyc07g019540.1, Solyc11g021040.1, AGO4A, Solyc03g025760.2, Solyc02g080280.1, Solyc05g054350.2, Solyc02g060570.1, Solyc11g005810.1, Solyc00g023030.1, Solyc12g049220.1, Solyc03g025670.2, Solyc06g005970.2, Solyc01g104720.2, Solyc07g065350.1, Solyc09g005580.2, Solyc05g025950.1, Solyc11g070030.1, Solyc11g022530.1, Solyc10g078290.1, Solyc03g120640.2, Solyc08g014030.1,
Solyc02g083730.2

Regulon: Solyc09g009490.2 targets
